MapMan bin: "development > unspecified;cell > organisation;signalling > in sugar and nutrient physiology;protein > postranslational modification;protein > synthesis > ribosome biogenesis
Species: Chlamydomonas reinhardtii
Database: MapMan bin assignment (MapMan 3, JGI v5.5)
Parent bin: "development > unspecified;cell > organisation;signalling > in sugar and nutrient physiology;protein > postranslational modification;protein > synthesis
Child terms with annotated genes: "development > unspecified;cell > organisation;signalling > in sugar and nutrient physiology;protein > postranslational modification;protein > synthesis > ribosome biogenesis > pre-rRNA processing and modifications (1)

"development > unspecified;cell > organisation;signalling > in sugar and nutrient physiology;protein > postranslational modification;protein > synthesis > ribosome biogenesis > pre-rRNA processing and modifications (1):
- CHLRE_05g242200v5 (uncharacterized protein)
